Ifit2
Organism: Mus musculus (translated from human by orthology)
Evidence: text mining, prediction, high-throughput screens or automatic expansion of pathway diagrams; not curated as such by hand
Identifier: D3YZ80

Text-mined or predicted regulation:
- Irf3 (Interferon regulatory factor 3) induces transcription of Ifit2 [ExTRI, GEREDB; PMID 11355893, 12829834, 18272581]
- Transcription factors without a cited paper, each regulates transcription of Ifit2: Irf1 [ARACNe-GTEx, HOCOMOCO, JASPAR, ReMap, DoRothEA confidence B]; Pax6, Zzz3 [ReMap, DoRothEA confidence D]; Prdm1 [HOCOMOCO, ReMap, DoRothEA confidence C]